Organism: Myroides profundi D25, genome GCF_000833025.1 (Bacteroidota); 8 of 11 orthologous groups of one pathway present.

- ThiC, 4-amino-2-methyl-5-hydroxymethylpyrimidine (HMP) synthase ThiC (COG0422; EC 4.1.99.17): MPR_RS16660 (WP_041894523.1, 604 aa)
- ThiD, Hydroxymethylpyrimidine/phosphomethylpyrimidine kinase (COG0351; EC 2.7.1.49;EC 2.7.4.7): MPR_RS16670 (WP_041894527.1, 250 aa)
- ThiS, Sulfur carrier protein ThiS (COG2104): MPR_RS16655 (WP_041894520.1, 68 aa)
- ThiE, Thiamine monophosphate synthase (COG0352; EC 2.5.1.3): MPR_RS16665 (WP_041894525.1, 210 aa), MPR_RS16675 (WP_041894530.1, 206 aa)
- ThiG, Thiazole synthase ThiGH, ThiG subunit (COG2022; EC 2.8.1.10): MPR_RS16680 (WP_041894533.1, 258 aa)
- ThiH, 2-iminoacetate synthase ThiH (COG1060; EC 4.1.99.19): MPR_RS16685 (WP_041894536.1, 369 aa)
- ThiL, Thiamine monophosphate kinase (COG0611; EC 2.7.4.16): MPR_RS17170 (WP_041894723.1, 352 aa)
- ThiN, Thiamine pyrophosphokinase (COG1564; EC 2.7.6.2): MPR_RS09000 (WP_041891771.1, 220 aa)
Not found in this genome: ThiI (COG0301), ThiM (COG2145), ThiR (COG1992)

Pathway or system: Thiamine biosynthesis.
